# Cell cycle organisation > cytokinesis > phragmoplast microtubule organization > protein kinase (RUK)

Organism: Carpinus fangiana
Source: MapMan bin assignment (PLAZA 5.0)

Genes assigned to this bin (1):
- Cfa015503

Identifier: 13.4.3.3
Parent bin: Cell cycle organisation > cytokinesis > phragmoplast microtubule organization
